A KEGG organism pathway
Organism: Leuconostoc sp. C2 (Prokaryotes > Bacteria > Bacilli > Leuconostoc)
Derived from the reference map by orthology, which does not show that the pathway is active here.

Reaction sequence 1
1. UDP => dUDP. dUDP + Thioredoxin disulfide + H2O <=> Thioredoxin + UDP (R02018, EC 1.17.4.1). Catalysed by ribonucleoside-diphosphate reductase alpha chain: LGMK_05400; ribonucleoside-diphosphate reductase beta chain: nrdF (LGMK_05390).
2. dUDP <=> dUTP. ATP + dUDP <=> ADP + dUTP (R02331, EC 2.7.4.6). Catalysed by nucleoside-diphosphate kinase: LGMK_04070.
3. dUTP => dUMP. dUTP + H2O <=> dUMP + Diphosphate (R02100, EC 3.6.1.23). Catalysed by dUTP diphosphatase: LGMK_08110.
4. dUMP => dTMP. dUMP + 5,10-Methylenetetrahydrofolate <=> Dihydrofolate + dTMP (R02101, EC 2.1.1.45). Catalysed by thymidylate synthase: LGMK_03325, thyA (LGMK_04225).
5. dTMP => dTDP. ATP + dTMP <=> ADP + dTDP (R02094, EC 2.7.4.9). Catalysed by dTMP kinase: tmk (LGMK_05210).
6. dTDP <=> dTTP. ATP + dTDP <=> ADP + dTTP (R02093, EC 2.7.4.6). Catalysed by nucleoside-diphosphate kinase: LGMK_04070.

Reaction sequence 2
1. UMP <=> UDP. ATP + UMP <=> ADP + UDP (R00158, EC 2.7.4.22). Catalysed by uridylate kinase: pyrH (LGMK_01490).
2. UDP <=> UTP. ATP + UDP <=> ADP + UTP (R00156, EC 2.7.4.6). Catalysed by nucleoside-diphosphate kinase: LGMK_04070.
3. UTP => CTP. ATP + UTP + Ammonia <=> ADP + Orthophosphate + CTP (R00571, EC 6.3.4.2). Catalysed by CTP synthase: pyrG (LGMK_04330). Alternatively: ATP + UTP + L-Glutamine + H2O <=> ADP + Orthophosphate + CTP + L-Glutamate (R00573, EC 6.3.4.2). Catalysed by CTP synthase: pyrG.
4. CTP <=> CDP. ATP + CDP <=> ADP + CTP (R00570, EC 2.7.4.6). Catalysed by nucleoside-diphosphate kinase: LGMK_04070.

Reaction sequence 3
1. ADP => dADP. dADP + Thioredoxin disulfide + H2O <=> Thioredoxin + ADP (R02017, EC 1.17.4.1). Catalysed by ribonucleoside-diphosphate reductase alpha chain: LGMK_05400; ribonucleoside-diphosphate reductase beta chain: nrdF.
2. dADP => dATP. ATP + dADP <=> ADP + dATP (R01137, EC 2.7.4.6). Catalysed by nucleoside-diphosphate kinase: LGMK_04070.
3. New starting compound: GDP => dGDP. dGDP + Thioredoxin disulfide + H2O <=> GDP + Thioredoxin (R02019, EC 1.17.4.1). Catalysed by ribonucleoside-diphosphate reductase alpha chain: LGMK_05400; ribonucleoside-diphosphate reductase beta chain: nrdF.
4. dGDP => dGTP. ATP + dGDP <=> ADP + dGTP (R01857, EC 2.7.4.6). Catalysed by nucleoside-diphosphate kinase: LGMK_04070.
5. New starting compound: CDP => dCDP. dCDP + Thioredoxin disulfide + H2O <=> Thioredoxin + CDP (R02024, EC 1.17.4.1). Catalysed by ribonucleoside-diphosphate reductase alpha chain: LGMK_05400; ribonucleoside-diphosphate reductase beta chain: nrdF.
6. dCDP <=> dCTP. ATP + dCDP <=> ADP + dCTP (R02326, EC 2.7.4.6). Catalysed by nucleoside-diphosphate kinase: LGMK_04070.
7. New starting compound: UDP => dUDP. Reaction R02018 (LGMK_05400, nrdF), as in step 1 of reaction sequence 1.
8. dUDP <=> dUTP. Reaction R02331 (LGMK_04070), as in step 2 of reaction sequence 1.

Reaction sequence 4
1. L-Glutamine => Carbamoyl phosphate. 2 ATP + L-Glutamine + HCO3- + H2O <=> 2 ADP + Orthophosphate + L-Glutamate + Carbamoyl phosphate (R00575, EC 6.3.5.5). Catalysed by carbamoyl-phosphate synthase large subunit: LGMK_01430, LGMK_03050; carbamoyl-phosphate synthase small subunit: LGMK_01425, LGMK_03055.
2. Carbamoyl phosphate => N-Carbamoyl-L-aspartate. Carbamoyl phosphate + L-Aspartate <=> Orthophosphate + N-Carbamoyl-L-aspartate (R01397, EC 2.1.3.2). Catalysed by aspartate carbamoyltransferase catalytic subunit: pyrB (LGMK_01415).
3. N-Carbamoyl-L-aspartate <=> (S)-Dihydroorotate. (S)-Dihydroorotate + H2O <=> N-Carbamoyl-L-aspartate (R01993, EC 3.5.2.3). Catalysed by dihydroorotase: LGMK_01420.
4. (S)-Dihydroorotate <=> Orotate. (S)-Dihydroorotate + Fumarate <=> Orotate + Succinate (R01867, EC 1.3.98.1). Catalysed by dihydroorotate dehydrogenase (fumarate): LGMK_02480. Alternatively: (S)-Dihydroorotate + NAD+ <=> Orotate + H+ + NADH (R01869, EC 1.3.1.14). Catalysed by dihydroorotate dehydrogenase (NAD+) catalytic subunit: LGMK_01435.
5. Orotate + 5-Phospho-alpha-D-ribose 1-diphosphate <=> Orotidine 5'-phosphate. Orotidine 5'-phosphate + Diphosphate <=> Orotate + 5-Phospho-alpha-D-ribose 1-diphosphate (R01870, EC 2.4.2.10). Catalysed by orotate phosphoribosyltransferase: pyrE (LGMK_01445).
6. Orotidine 5'-phosphate => UMP. Orotidine 5'-phosphate <=> UMP + CO2 (R00965, EC 4.1.1.23). Catalysed by orotidine-5'-phosphate decarboxylase: LGMK_01440.

Further reactions
* Uracil => UMP. UMP + Diphosphate <=> Uracil + 5-Phospho-alpha-D-ribose 1-diphosphate (R00966, EC 2.4.2.9). Catalysed by uracil phosphoribosyltransferase: LGMK_00680; pyrimidine operon attenuation protein / uracil phosphoribosyltransferase: LGMK_03060.
* UMP => Uridine. UMP + H2O <=> Uridine + Orthophosphate (R00963, EC 3.1.3.5). Catalysed by 5'-nucleotidase: LGMK_03635.
* Uridine => UMP. ATP + Uridine <=> ADP + UMP (R00964, EC 2.7.1.48). Catalysed by uridine kinase: LGMK_00250.
* Uridine => UMP. UTP + Uridine <=> UDP + UMP (R00967). Catalysed by uridine kinase: LGMK_00250.
* Uridine => UMP. GTP + Uridine <=> GDP + UMP (R00968, EC 2.7.1.48). Catalysed by uridine kinase: LGMK_00250.
* Uridine => UMP. ITP + Uridine <=> IDP + UMP (R00970). Catalysed by uridine kinase: LGMK_00250.
* Uridine => UMP. dGTP + Uridine <=> dGDP + UMP (R01880). Catalysed by uridine kinase: LGMK_00250.
* Uridine => UMP. dTTP + Uridine <=> dTDP + UMP (R02097). Catalysed by uridine kinase: LGMK_00250.
* Uridine => UMP. dCTP + Uridine <=> dCDP + UMP (R02327). Catalysed by uridine kinase: LGMK_00250.
* Uridine => UMP. dUTP + Uridine <=> dUDP + UMP (R02332). Catalysed by uridine kinase: LGMK_00250.
* dUMP => dUDP. ATP + dUMP <=> ADP + dUDP (R02098, EC 2.7.4.9). Catalysed by dTMP kinase: tmk.
* dUMP => Deoxyuridine. dUMP + H2O <=> Deoxyuridine + Orthophosphate (R02102, EC 3.1.3.5). Catalysed by 5'-nucleotidase: LGMK_03635.
* Deoxyuridine => dUMP. ATP + Deoxyuridine <=> ADP + dUMP (R02099, EC 2.7.1.21). Catalysed by thymidine kinase: LGMK_04955.
* dTMP => Thymidine. dTMP + H2O <=> Thymidine + Orthophosphate (R01569, EC 3.1.3.5). Catalysed by 5'-nucleotidase: LGMK_03635.
* Thymidine => dTMP. ATP + Thymidine <=> ADP + dTMP (R01567, EC 2.7.1.21). Catalysed by thymidine kinase: LGMK_04955.
* UTP => dUTP. UTP + Formate <=> dUTP + CO2 + H2O (R11635, EC 1.1.98.6). Catalysed by ribonucleoside-triphosphate reductase (formate): LGMK_04310.
* Cytidine => CMP. ATP + Cytidine <=> ADP + CMP (R00513, EC 2.7.1.48). Catalysed by uridine kinase: LGMK_00250.
* CMP => Cytidine. CMP + H2O <=> Cytidine + Orthophosphate (R00511, EC 3.1.3.5). Catalysed by 5'-nucleotidase: LGMK_03635.
* Cytidine => CMP. UTP + Cytidine <=> UDP + CMP (R00516). Catalysed by uridine kinase: LGMK_00250.
* CMP <=> CDP. ATP + CMP <=> ADP + CDP (R00512, EC 2.7.4.25). Catalysed by CMP/dCMP kinase: LGMK_02675.
* dCMP => dUMP. dCMP + H2O <=> dUMP + Ammonia (R01663, EC 3.5.4.12). Catalysed by dCMP deaminase: LGMK_04220.
* dCMP => Deoxycytidine. dCMP + H2O <=> Deoxycytidine + Orthophosphate (R01664, EC 3.1.3.5). Catalysed by 5'-nucleotidase: LGMK_03635.
* dCMP <=> dCDP. ATP + dCMP <=> ADP + dCDP (R01665, EC 2.7.4.25). Catalysed by CMP/dCMP kinase: LGMK_02675.
* 2'-Deoxy-5-hydroxymethylcytidine-5'-diphosphate => 2'-Deoxy-5-hydroxymethylcytidine-5'-triphosphate. 2'-Deoxy-5-hydroxymethylcytidine-5'-diphosphate + ATP <=> 2'-Deoxy-5-hydroxymethylcytidine-5'-triphosphate + ADP (R00139, EC 2.7.4.6). Catalysed by nucleoside-diphosphate kinase: LGMK_04070.
* Deoxycytidine => Deoxyuridine. Deoxycytidine + H2O <=> Deoxyuridine + Ammonia (R02485, EC 3.5.4.5). Catalysed by cytidine deaminase: LGMK_06685.
* Cytidine => CMP. GTP + Cytidine <=> GDP + CMP (R00517, EC 2.7.1.48). Catalysed by uridine kinase: LGMK_00250.
* Cytidine => CMP. dATP + Cytidine <=> dADP + CMP (R01548). Catalysed by uridine kinase: LGMK_00250.
* Cytidine => Uridine. Cytidine + H2O <=> Uridine + Ammonia (R01878, EC 3.5.4.5). Catalysed by cytidine deaminase: LGMK_06685.
* Cytidine => CMP. dGTP + Cytidine <=> dGDP + CMP (R02091). Catalysed by uridine kinase: LGMK_00250.
* Cytidine => CMP. dCTP + Cytidine <=> dCDP + CMP (R02371). Catalysed by uridine kinase: LGMK_00250.
* Cytidine => CMP. dUTP + Cytidine <=> dUDP + CMP (R02372). Catalysed by uridine kinase: LGMK_00250.
* CTP => dCTP. CTP + Formate <=> dCTP + CO2 + H2O (R11636, EC 1.1.98.6). Catalysed by ribonucleoside-triphosphate reductase (formate): LGMK_04310.
* 2',3'-Cyclic UMP => 3'-UMP. 2',3'-Cyclic UMP + H2O <=> 3'-UMP (R03538, EC 3.1.4.16). Catalysed by 2',3'-cyclic-nucleotide 2'-phosphodiesterase / 3'-nucleotidase: LGMK_05750.
* 3'-UMP => Uridine. 3'-UMP + H2O <=> Uridine + Orthophosphate (R01877, EC 3.1.3.6). Catalysed by 2',3'-cyclic-nucleotide 2'-phosphodiesterase / 3'-nucleotidase: LGMK_05750.
* 2',3'-Cyclic CMP => 3'-CMP. 2',3'-Cyclic CMP + H2O <=> 3'-CMP (R03929, EC 3.1.4.16). Catalysed by 2',3'-cyclic-nucleotide 2'-phosphodiesterase / 3'-nucleotidase: LGMK_05750.
* 3'-CMP => Cytidine. 3'-CMP + H2O <=> Cytidine + Orthophosphate (R02370, EC 3.1.3.6). Catalysed by 2',3'-cyclic-nucleotide 2'-phosphodiesterase / 3'-nucleotidase: LGMK_05750.

This pathway is Pyrimidine metabolism - Leuconostoc sp. C2.
KEGG pathway lec00240
Class: Metabolism > Nucleotide metabolism

Modules complete in this genome
* Pyrimidine ribonucleotide biosynthesis, UMP => UDP/UTP,CDP/CTP (M00052)
* Deoxyribonucleotide biosynthesis, ADP/GDP/CDP/UDP => dATP/dGTP/dCTP/dUTP (M00053)
* Pyrimidine deoxyribonucleotide biosynthesis, UDP => dTTP (M00938)
